Pathway: O-Antigen nucleotide sugar biosynthesis - Fictibacillus arsenicus
KEGG pathway far00541
Organism: Fictibacillus arsenicus (Prokaryotes > Bacteria > Bacilli > Fictibacillus)
Projected from a reference pathway through KEGG orthologs, so not all of it need apply to this organism.
Class: Metabolism > Glycan biosynthesis and metabolism

[Reactions]
  UDP-N-acetyl-2-amino-2-deoxy-D-glucuronate => UDP-2-acetamido-2-deoxy-alpha-D-ribo-hex-3-uluronate. UDP-N-acetyl-2-amino-2-deoxy-D-glucuronate + NAD+ <=> UDP-2-acetamido-2-deoxy-alpha-D-ribo-hex-3-uluronate + NADH + H+ (R10140, EC 1.1.1.335). Catalysed by UDP-N-acetyl-2-amino-2-deoxyglucuronate dehydrogenase: ABE41_017785.
  dTDP-4-dehydro-beta-L-rhamnose => dTDP-L-rhamnose. dTDP-L-rhamnose + NADP+ <=> dTDP-4-dehydro-beta-L-rhamnose + NADPH + H+ (R02777, EC 1.1.1.133). Catalysed by dTDP-4-dehydrorhamnose reductase: ABE41_008670.
  UDP-N-acetyl-alpha-D-glucosamine <=> UDP-N-acetyl-D-mannosamine (R00420, EC 5.1.3.14). Catalysed by UDP-N-acetylglucosamine 2-epimerase (non-hydrolysing): ABE41_008660, ABE41_017425.
  D-Mannose 1-phosphate <=> GDP-mannose. GTP + D-Mannose 1-phosphate <=> Diphosphate + GDP-mannose (R00885, EC 2.7.7.13). Catalysed by mannose-1-phosphate guanylyltransferase / phosphomannomutase: ABE41_012860.
  N-Acetyl-alpha-D-glucosamine 1-phosphate => UDP-N-acetyl-alpha-D-glucosamine. UTP + N-Acetyl-alpha-D-glucosamine 1-phosphate <=> Diphosphate + UDP-N-acetyl-alpha-D-glucosamine (R00416, EC 2.7.7.23). Catalysed by bifunctional UDP-N-acetylglucosamine pyrophosphorylase / glucosamine-1-phosphate N-acetyltransferase: ABE41_000255.
